Organism: Flavobacterium pectinovorum. Proteins placed by automatic annotation (unreviewed entries).

Member: 3-deoxy-8-phosphooctulonate synthase (EC 2.5.1.55). Genes: EAH81_26120 (A0A502E6Q4)
  D-arabinose 5-phosphate + phosphoenolpyruvate + H2O = 3-deoxy-alpha-D-manno-2-octulosonate-8-phosphate + phosphate [RHEA:14053]

Pathway: lipopolysaccharide biosynthesis (bacterial outer membrane biogenesis) in Flavobacterium pectinovorum.
